Gut microbiome atlas model msp_1130: Pyruvate metabolism
Organism: unclassified Muribaculaceae (metagenomic species pangenome msp_1130)
10 reactions.
The model file names no subsystems; reactions are grouped by the subsystem or pathway that their identifiers have in BiGG, VMH, KEGG or MetaCyc, so a group may be only a fragment of its pathway.

- PPi + AMP + Phosphoenolpyruvate -> ATP + Phosphate + Pyruvate + H+ in the cytosol. ATP:pyruvate,orthophosphate phosphotransferase (EC 2.7.9.1), no gene assigned.
- NAD + L-Malate <-> NADH + CO2 + Pyruvate in the cytosol. (S)-Malate:NADP+ oxidoreductase(oxaloacetate-decarboxylating) (EC 1.1.1.38, 1.1.1.39, 1.1.1.40, 4.1.1.3), no gene assigned.
- NADP + L-Malate <-> NADPH + CO2 + Pyruvate in the cytosol. (S)-Malate:NADP+ oxidoreductase(oxaloacetate-decarboxylating) (EC 1.1.1.38, 1.1.1.39, 1.1.1.40, 4.1.1.3), no gene assigned.
- Oxaloacetate + H+ -> CO2 + Pyruvate in the cytosol. Oxaloacetate carboxy-lyase (EC 4.1.1.3), no gene assigned.
- CoA + Acetyl adenylate -> AMP + Acetyl-CoA in the cytosol. Acetyl adenylate:CoA ligase (AMP-forming) (EC 6.2.1.1), no gene assigned.
- H2O + Acetyl-CoA -> CoA + Acetate + H+ in the cytosol. Acetyl-CoA hydrolase (EC 3.1.2.1), no gene assigned.
- PPi + Acetyl adenylate -> ATP + Acetate + H+ in the cytosol. Acetate:CoA ligase (AMP-forming) (EC 6.2.1.1), no gene assigned.
- H2O + (R)-S-Lactoylglutathione -> GSH + H+ + D-Lactate in the cytosol. S-(2-Hydroxyacyl)glutathione hydrolase (EC 3.1.2.6), no gene assigned.
- Phosphoenolpyruvate + NDP -> Pyruvate + NTP in the cytosol. NTP:pyruvate O2-phosphotransferase (EC 2.7.1.40), no gene assigned.
- (R)-S-Lactoylglutathione -> GSH + 2-Oxopropanal in the cytosol. (R)-S-Lactoylglutathione methylglyoxal-lyase (isomerizing) (EC 4.4.1.5), no gene assigned.